# Protein homeostasis > protein quality control > ER Quality Control (ERQC) machinery > BiP chaperone system > co-chaperone (P58/ERdj6)

Organism: Utricularia gibba
Source: MapMan bin assignment (PLAZA 5.0)

Genes assigned to this bin (1):
- unitig_0.g690

Identifier: 19.1.1.2.3
Parent bin: Protein homeostasis > protein quality control > ER Quality Control (ERQC) machinery > BiP chaperone system
